Organism: Starkeya novella DSM 506, genome GCF_000092925.1 (Alphaproteobacteria); 1 of 7 orthologous groups of one pathway present.

- DotG, Type IVB secretion/DNA transfer system protein DotG/IcmE, contains pentapeptide repeats (COG1357): SNOV_RS04570 (WP_049785793.1, 263 aa)
Not found in this genome: DotC (COG6034), DotD (COG6035), DotE (COG6036), DotF (COG6037), DotH (COG6038), DotN (COG6039)

Pathway or system: Type IVB secretion/DNA transfer system.
